Organism: Pisum sativum
Source: MapMan bin assignment (PLAZA 5.0)

Genes assigned to this bin (3):
- Psat7g258800
- Psat6g118120
- Psat5g128680

MapMan bin: Coenzyme metabolism > tetrahydrofolate metabolism > folyl-polyglutamate synthetase
Identifier: 7.5.6
Parent bin: Coenzyme metabolism > tetrahydrofolate metabolism
